Solute transport > carrier-mediated transport > MFS superfamily > sugar transporter (SUT/SUC)
Solanum tuberosum, MapMan bin assignment (PLAZA 5.0)

Identifier: 24.2.2.4
Parent bin: Solute transport > carrier-mediated transport > MFS superfamily

Genes assigned to this bin (2):
- LOC102594012 (sucrose transport protein-like)
- PGSC0003DMG400025610
